Complex: Predicted complex SENP5-TIGD5
Organism: Homo sapiens
Complex Portal accession: CPX-14040

Components:
1. TIGD5 (Tigger transposable element-derived protein 5, UniProt Q53EQ6)
2. SENP5 (Sentrin-specific protease 5, UniProt Q96HI0)

hu.MAP: huMAP3_04481.1
Evidence: machine learning method evidence used in automatic assertion (ECO:0008004)